# Pinene, camphor and geraniol degradation - Corynebacterium argentoratense
KEGG pathway caz00907
Organism: Corynebacterium argentoratense (Prokaryotes > Bacteria > Actinomycetota > Corynebacterium)
Projected from a reference pathway through KEGG orthologs, so not all of it need apply to this organism.
Class: Metabolism > Metabolism of terpenoids and polyketides

## Reactions
- (2E)-5-Methylhexa-2,4-dienoyl-CoA => 3-Hydroxy-5-methylhex-4-enoyl-CoA. (2E)-5-Methylhexa-2,4-dienoyl-CoA + H2O <=> 3-Hydroxy-5-methylhex-4-enoyl-CoA (R08093, EC 4.2.1.17). Catalysed by enoyl-CoA hydratase: CARG_08380.
- cis-2-Methyl-5-isopropylhexa-2,5-dienoyl-CoA => 3-Hydroxy-2,6-dimethyl-5-methylene-heptanoyl-CoA. cis-2-Methyl-5-isopropylhexa-2,5-dienoyl-CoA + H2O <=> 3-Hydroxy-2,6-dimethyl-5-methylene-heptanoyl-CoA (R06411, EC 4.2.1.17). Catalysed by enoyl-CoA hydratase: CARG_08380.
- trans-2-Methyl-5-isopropylhexa-2,5-dienoyl-CoA => 3-Hydroxy-2,6-dimethyl-5-methylene-heptanoyl-CoA. trans-2-Methyl-5-isopropylhexa-2,5-dienoyl-CoA + H2O <=> 3-Hydroxy-2,6-dimethyl-5-methylene-heptanoyl-CoA (R06412, EC 4.2.1.17). Catalysed by enoyl-CoA hydratase: CARG_08380.
